# Vesicle trafficking > post-Golgi trafficking > vesicle tethering > RAB-GTPase membrane association > RAB-GDI displacement factor (GDF) activities > B-G-class Rab-GDF protein

Organism: Carpinus fangiana
Source: MapMan bin assignment (PLAZA 5.0)

Genes assigned to this bin (7):
- Cfa011053
- Cfa003098
- Cfa011780
- Cfa006408
- Cfa017115
- Cfa001260
- Cfa003597

Identifier: 22.3.4.4.3.2
Parent bin: Vesicle trafficking > post-Golgi trafficking > vesicle tethering > RAB-GTPase membrane association > RAB-GDI displacement factor (GDF) activities
